Protoheme biosynthesis in Streptomyces murinus

Class: Porphyrin-containing compound metabolism. Proteins placed by automatic annotation (unreviewed entries).

Member: coproporphyrinogen III oxidase (coproporphyrin-forming) (EC 1.3.3.15). Genes: HDA42_005907 (A0A7W3RPR2)
  coproporphyrinogen III + 3 O2 = coproporphyrin III + 3 H2O2 [RHEA:43436]
Member: coproporphyrin ferrochelatase (EC 4.99.1.9). Genes: cpfC (HDA42_005718, A0A7W3NTR4)
  Fe-coproporphyrin III + 2 H(+) = coproporphyrin III + Fe(2+) [RHEA:49572]
